Teichoic acid biosynthesis - Lactiplantibacillus argentoratensis
KEGG pathway larg00552
Organism: Lactiplantibacillus argentoratensis (Prokaryotes > Bacteria > Bacilli > Lactiplantibacillus)
Genes are placed on KEGG's reference pathway by orthology. The organism may not use every step.
Class: Metabolism > Glycan biosynthesis and metabolism

[Reactions]
- CDP-choline + (FucNAc4N)1 (GalNAc)2 (Glc)1 (Rib-ol)1 (P)1 (PP-Und)1 => (Cho)1 (FucNAc4N)1 (GalNAc)2 (Glc)1 (Rib-ol)1 (P)2 (PP-Und)1. CDP-choline + G13199 <=> CMP + G13200 (R12821, EC 2.7.8.-). Catalysed by lipopolysaccharide cholinephosphotransferase: LPA65_03390, LPA65_16320.
- di-trans,poly-cis-Undecaprenyl diphosphate => di-trans,poly-cis-Undecaprenyl phosphate. di-trans,poly-cis-Undecaprenyl diphosphate + H2O <=> di-trans,poly-cis-Undecaprenyl phosphate + Orthophosphate (R05627, EC 3.6.1.27). Catalysed by undecaprenyl-diphosphatase: LPA65_14575.
- D-Alanine + (DAG)1 (Glc)2 (GlcNAc)1 (Gro)2 (*)1 (P)2 => (Ala)1 (DAG)1 (Glc)2 (GlcNAc)1 (Gro)2 (*)1 (P)2. ATP + D-Alanine + G13185 <=> AMP + Diphosphate + G13186 (R12812, EC 6.1.1.13). Catalysed by D-alanine--poly(phosphoribitol) ligase subunit 1: dltA (LPA65_08010); membrane protein involved in D-alanine export: dltB (LPA65_08005); D-alanine transfer protein: dltD (LPA65_07995); D-alanine--poly(phosphoribitol) ligase subunit 2: dltC (LPA65_05595), LPA65_08000.
- D-Alanine + (DAG)1 (Gal)2 (Glc)1 (Gro)2 (*)1 (P)2 => (Ala)1 (DAG)1 (Gal)2 (Glc)1 (Gro)2 (*)1 (P)2. ATP + D-Alanine + G13192 <=> AMP + Diphosphate + G13193 (R12904, EC 6.1.1.13). Catalysed by D-alanine--poly(phosphoribitol) ligase subunit 1: dltA; membrane protein involved in D-alanine export: dltB; D-alanine transfer protein: dltD; D-alanine--poly(phosphoribitol) ligase subunit 2: dltC, LPA65_08000.
- UDP-N-acetyl-D-glucosamine + di-trans,poly-cis-Undecaprenyl phosphate => N-Acetyl-alpha-D-glucosaminyl-diphospho-ditrans,octacis-undecaprenol. UDP-N-acetyl-D-glucosamine + di-trans,poly-cis-Undecaprenyl phosphate <=> N-Acetyl-alpha-D-glucosaminyl-diphospho-ditrans,octacis-undecaprenol + UMP (R12859, EC 2.7.8.33). Catalysed by UDP-GlcNAc:undecaprenyl-phosphate/decaprenyl-phosphate GlcNAc-1-phosphate transferase: LPA65_02895.
- N-Acetyl-alpha-D-glucosaminyl-diphospho-ditrans,octacis-undecaprenol + UDP-N-acetyl-D-mannosamine => N-Acetyl-beta-D-mannosaminyl-(1->4)-N-acetyl-alpha-D-glucosaminyl-diphospho-ditrans,octacis-undecaprenol. UDP-N-acetyl-D-mannosamine + N-Acetyl-alpha-D-glucosaminyl-diphospho-ditrans,octacis-undecaprenol <=> N-Acetyl-beta-D-mannosaminyl-(1->4)-N-acetyl-alpha-D-glucosaminyl-diphospho-ditrans,octacis-undecaprenol + UDP (R06129, EC 2.4.1.187). Catalysed by N-acetylglucosaminyldiphosphoundecaprenol N-acetyl-beta-D-mannosaminyltransferase: LPA65_02450.
- CDP-glycerol + 4-O-[(2R)-1-Glycerophospho]-N-acetyl-beta-D-mannosaminyl-(1->4)-N-acetyl-alpha-D-glucosaminyl-diphospho-ditrans,octacis-undecaprenol => PolyGroP-WTA. n CDP-glycerol + 4-O-[(2R)-1-Glycerophospho]-N-acetyl-beta-D-mannosaminyl-(1->4)-N-acetyl-alpha-D-glucosaminyl-diphospho-ditrans,octacis-undecaprenol <=> n CMP + PolyGroP-WTA (R12861, EC 2.7.8.12). Catalysed by CDP-glycerol glycerophosphotransferase: LPA65_01150, LPA65_01160.
- PolyGroP-WTA + UDP-D-glucose => alpha-Glycosylated WTA. n UDP-D-glucose + PolyGroP-WTA <=> n UDP + alpha-Glycosylated WTA (R12862, EC 2.4.1.52). Catalysed by poly(glycerol-phosphate) alpha-glucosyltransferase: LPA65_05215, LPA65_05245, LPA65_05250, LPA65_10895, LPA65_12295, LPA65_12300.
- D-Alanine + alpha-Glycosylated WTA => (Ala)1 (Glc)1 (GlcNAc)1 (Gro)2 (ManNAc)1 (*)1 (P)2 (PP-Und)1. ATP + D-Alanine + alpha-Glycosylated WTA <=> AMP + Diphosphate + G13180 (R12863, EC 6.1.1.13). Catalysed by D-alanine--poly(phosphoribitol) ligase subunit 1: dltA; membrane protein involved in D-alanine export: dltB; D-alanine transfer protein: dltD; D-alanine--poly(phosphoribitol) ligase subunit 2: dltC, LPA65_08000.
- CDP-ribitol + Und-PP-GlcNAc-ManNAc-GroP-RboP => PolyRboP-WTA. n CDP-ribitol + Und-PP-GlcNAc-ManNAc-GroP-RboP <=> n CMP + PolyRboP-WTA (R12865, EC 2.7.8.47). Catalysed by CDP-ribitol ribitolphosphotransferase / teichoic acid ribitol-phosphate polymerase: LPA65_07290.
- D-Alanine + beta-Glycosylated WTA => (Ala)1 (Glc)1 (GlcNAc)1 (Gro)1 (ManNAc)1 (Rib-ol)2 (*)1 (P)3 (PP-Und)1. ATP + D-Alanine + beta-Glycosylated WTA <=> AMP + Diphosphate + G13171 (R12867, EC 6.1.1.13). Catalysed by D-alanine--poly(phosphoribitol) ligase subunit 1: dltA; membrane protein involved in D-alanine export: dltB; D-alanine transfer protein: dltD; D-alanine--poly(phosphoribitol) ligase subunit 2: dltC, LPA65_08000.
- (GlcNAc)1 (Gro)2 (ManNAc)1 (P)2 (PP-Und)1 + CDP-ribitol => (GlcNAc)1 (Gro)2 (ManNAc)1 (Rib-ol)1 (*)1 (P)3 (PP-Und)1. n CDP-ribitol + G13172 <=> n CMP + G13173 (R12869, EC 2.7.8.14). Catalysed by CDP-ribitol ribitolphosphotransferase / teichoic acid ribitol-phosphate polymerase: LPA65_07290.
- D-Alanine + alpha-O-GlcNAcylated WTA => (Ala)1 (GlcNAc)2 (Gro)2 (ManNAc)1 (Rib-ol)1 (*)1 (P)3 (PP-Und)1. ATP + D-Alanine + alpha-O-GlcNAcylated WTA <=> AMP + Diphosphate + G13175 (R12871, EC 6.1.1.13). Catalysed by D-alanine--poly(phosphoribitol) ligase subunit 1: dltA; membrane protein involved in D-alanine export: dltB; D-alanine transfer protein: dltD; D-alanine--poly(phosphoribitol) ligase subunit 2: dltC, LPA65_08000.
- D-Alanine + beta-O-GlcNAcylated WTA => (Ala)1 (GlcNAc)2 (Gro)2 (ManNAc)1 (Rib-ol)1 (*)1 (P)3 (PP-Und)1. ATP + D-Alanine + beta-O-GlcNAcylated WTA <=> AMP + Diphosphate + G13177 (R12873, EC 6.1.1.13). Catalysed by D-alanine--poly(phosphoribitol) ligase subunit 1: dltA; membrane protein involved in D-alanine export: dltB; D-alanine transfer protein: dltD; D-alanine--poly(phosphoribitol) ligase subunit 2: dltC, LPA65_08000.
- D-Alanine + (GlcNAc)2 (Gro)2 (ManNAc)1 (Rib-ol)1 (*)1 (P)3 (PP-Und)1 => (Ala)1 (GlcNAc)2 (Gro)2 (ManNAc)1 (Rib-ol)1 (*)1 (P)3 (PP-Und)1. ATP + D-Alanine + G13178 <=> AMP + Diphosphate + G13179 (R12875, EC 6.1.1.13). Catalysed by D-alanine--poly(phosphoribitol) ligase subunit 1: dltA; membrane protein involved in D-alanine export: dltB; D-alanine transfer protein: dltD; D-alanine--poly(phosphoribitol) ligase subunit 2: dltC, LPA65_08000.
- Phosphatidylglycerol + Glc2-DAG => GroP-Glc2DAG. Phosphatidylglycerol + Glc2-DAG <=> 1,2-Diacyl-sn-glycerol + GroP-Glc2DAG (R12900, EC 2.7.8.20). Catalysed by lipoteichoic acid synthase: LPA65_05075, LPA65_11250.
- Phosphatidylglycerol + GroP-Glc2DAG => Polyglycerolphosphate lipoteichoic acid. n Phosphatidylglycerol + GroP-Glc2DAG <=> n 1,2-Diacyl-sn-glycerol + Polyglycerolphosphate lipoteichoic acid (R12901). Catalysed by lipoteichoic acid synthase: LPA65_05075, LPA65_11250.
- UDP-D-glucose + 1,2-Diacyl-sn-glycerol => alpha-Glc-DAG. UDP-D-glucose + 1,2-Diacyl-sn-glycerol <=> UDP + alpha-Glc-DAG (R12902, EC 2.4.1.337). Catalysed by 1,2-diacylglycerol 3-alpha-glucosyltransferase: LPA65_05045.
- UDP-D-galactose + alpha-Glc-DAG => GalGlc-DAG. UDP-D-galactose + alpha-Glc-DAG <=> UDP + GalGlc-DAG (R12903, EC 2.4.1.-). Catalysed by 1,2-diacylglycerol-3-alpha-glucose alpha-1,2-galactosyltransferase: LPA65_05050.
- Phosphatidylglycerol + GroP-Gal-Glc-DAG => Polyglycerolphosphate lipoteichoic acid. n Phosphatidylglycerol + GroP-Gal-Glc-DAG <=> n 1,2-Diacyl-sn-glycerol + Polyglycerolphosphate lipoteichoic acid (R12813). Catalysed by lipoteichoic acid synthase: LPA65_05075, LPA65_11250.

[Other genes on the map]
- LPA65_01240: LytR family transcriptional regulator [K01005; EC 2.7.8.-]
- LPA65_02565: LytR family transcriptional regulator [K01005; EC 2.7.8.-]
- LPA65_04015: LytR family transcriptional regulator [K01005; EC 2.7.8.-]
